Peptidoglycan biosynthesis in Helicobacter japonicus

Class: Cell wall biogenesis. Proteins placed by automatic annotation (unreviewed entries).

Member: D-alanine--D-alanine ligase (EC 6.3.2.4). Genes: ddl (LS65_004815, A0A4U8TMU4)
  2 D-alanine + ATP = D-alanyl-D-alanine + ADP + phosphate + H(+) [RHEA:11224]
Member: UDP-N-acetylmuramate dehydrogenase (EC 1.3.1.98). Genes: murB (LS65_003300, A0A4U8TNK7)
  UDP-N-acetyl-alpha-D-muramate + NADP(+) = UDP-N-acetyl-3-O-(1-carboxyvinyl)-alpha-D-glucosamine + NADPH + H(+) [RHEA:12248]
Member: glutamate racemase (EC 5.1.1.3). Genes: murI (LS65_004420, A0A4U8TNA8)
  L-glutamate = D-glutamate [RHEA:12813]
Member: UDP-N-acetylmuramoyl-L-alanine--D-glutamate ligase (EC 6.3.2.9). Genes: murD (LS65_002130, A0A4U8TQC8)
  UDP-N-acetyl-alpha-D-muramoyl-L-alanine + D-glutamate + ATP = UDP-N-acetyl-alpha-D-muramoyl-L-alanyl-D-glutamate + ADP + phosphate + H(+) [RHEA:16429]
Member: UDP-N-acetylglucosamine 1-carboxyvinyltransferase (EC 2.5.1.7). Genes: murA (LS65_003605, A0A4U8TPA8)
  phosphoenolpyruvate + UDP-N-acetyl-alpha-D-glucosamine = UDP-N-acetyl-3-O-(1-carboxyvinyl)-alpha-D-glucosamine + phosphate [RHEA:18681]
Member: UDP-N-acetylmuramate--L-alanine ligase (EC 6.3.2.8). Genes: LS65_008345 (A0A4U8TKB7)
  UDP-N-acetyl-alpha-D-muramate + L-alanine + ATP = UDP-N-acetyl-alpha-D-muramoyl-L-alanine + ADP + phosphate + H(+) [RHEA:23372]
Member: UDP-N-acetylmuramoyl-L-alanyl-D-glutamate--2,6-diaminopimelate ligase (EC 6.3.2.13). Genes: murE (LS65_005720, A0A4U8TMY1)
  UDP-N-acetyl-alpha-D-muramoyl-L-alanyl-D-glutamate + meso-2,6-diaminopimelate + ATP = UDP-N-acetyl-alpha-D-muramoyl-L-alanyl-gamma-D-glutamyl-meso-2,6-diaminopimelate + ADP + phosphate + H(+) [RHEA:23676]
Member: peptidoglycan glycosyltransferase (EC 2.4.99.28). Genes: LS65_006400 (A0A4U8TL87), pbpC (LS65_003555, A0A4U8TNX3)
  [GlcNAc-(1->4)-Mur2Ac(oyl-L-Ala-gamma-D-Glu-L-Lys-D-Ala-D-Ala)](n)-di-trans,octa-cis-undecaprenyl diphosphate + beta-D-GlcNAc-(1->4)-Mur2Ac(oyl-L-Ala-gamma-D-Glu-L-Lys-D-Ala-D-Ala)-di-trans,octa-cis-undecaprenyl diphosphate = [GlcNAc-(1->4)-Mur2Ac(oyl-L-Ala-gamma-D-Glu-L-Lys-D-Ala-D-Ala)](n+1)-di-trans,octa-cis-undecaprenyl diphosphate + di-trans,octa-cis-undecaprenyl diphosphate + H(+) [RHEA:23708]
Member: phospho-N-acetylmuramoyl-pentapeptide-transferase (EC 2.7.8.13). Genes: mraY (LS65_002135, A0A4U8TUL4)
  UDP-N-acetyl-alpha-D-muramoyl-L-alanyl-gamma-D-glutamyl-meso-2,6-diaminopimeloyl-D-alanyl-D-alanine + di-trans,octa-cis-undecaprenyl phosphate = di-trans,octa-cis-undecaprenyl diphospho-N-acetyl-alpha-D-muramoyl-L-alanyl-D-glutamyl-meso-2,6-diaminopimeloyl-D-alanyl-D-alanine + UMP [RHEA:28386]
Member: undecaprenyldiphospho-muramoylpentapeptide beta-N-acetylglucosaminyltransferase (EC 2.4.1.227). Genes: murG (LS65_001580, A0A4V6YSH4)
  di-trans,octa-cis-undecaprenyl diphospho-N-acetyl-alpha-D-muramoyl-L-alanyl-D-glutamyl-meso-2,6-diaminopimeloyl-D-alanyl-D-alanine + UDP-N-acetyl-alpha-D-glucosamine = di-trans,octa-cis-undecaprenyl diphospho-[N-acetyl-alpha-D-glucosaminyl-(1->4)]-N-acetyl-alpha-D-muramoyl-L-alanyl-D-glutamyl-meso-2,6-diaminopimeloyl-D-alanyl-D-alanine + UDP + H(+) [RHEA:31227]
Other members. Genes: murJ (LS65_003530, A0A4U8TNP4), LS65_006100 (A0A4U8TP01)
